MapMan bin: Protein translocation > mitochondrion > outer mitochondrion membrane SAM insertion system > component Metaxin
Species: Lotus japonicus
Database: MapMan bin assignment (PLAZA 5.0)
Identifier: 23.2.2.2
Parent bin: Protein translocation > mitochondrion > outer mitochondrion membrane SAM insertion system

Genes assigned to this bin (2):
- Lj4g0016729
- Lj6g0005497
